L-leucine degradation in Patagioenas fasciata monilis

Class: Amino-acid degradation. Proteins placed by automatic annotation (unreviewed entries).

Sub-pathway: (S)-3-hydroxy-3-methylglutaryl-CoA from 3-isovaleryl-CoA
Step 1 of 3: isovaleryl-CoA dehydrogenase (EC 1.3.8.4); short-chain acyl-CoA dehydrogenase (EC 1.3.8.1). Genes: IVD (AV530_013553, A0A1V4JPT1)
  3-methylbutanoyl-CoA + oxidized [electron-transfer flavoprotein] + H(+) = 3-methylbut-2-enoyl-CoA + reduced [electron-transfer flavoprotein] [RHEA:12276]
  butanoyl-CoA + oxidized [electron-transfer flavoprotein] + H(+) = (2E)-butenoyl-CoA + reduced [electron-transfer flavoprotein] [RHEA:24004]
  hexanoyl-CoA + oxidized [electron-transfer flavoprotein] + H(+) = (2E)-hexenoyl-CoA + reduced [electron-transfer flavoprotein] [RHEA:43464]
  pentanoyl-CoA + oxidized [electron-transfer flavoprotein] + H(+) = (2E)-pentenoyl-CoA + reduced [electron-transfer flavoprotein] [RHEA:43456]
Step 2 of 3: methylcrotonoyl-CoA carboxylase (EC 6.4.1.4). Genes: MCCC2 (AV530_011613, A0A1V4J5A8)
  3-methylbut-2-enoyl-CoA + hydrogencarbonate + ATP = 3-methyl-(2E)-glutaconyl-CoA + ADP + phosphate + H(+) [RHEA:13589]
